# Pyrimidine metabolism - Pituophis catenifer annectens (San Diego gophersnake)
KEGG pathway pcae00240
Organism: Pituophis catenifer annectens (San Diego gophersnake) (Eukaryotes > Animals > Reptiles > Squamata)
Genes are placed on KEGG's reference pathway by orthology. The organism may not use every step.
Class: Metabolism > Nucleotide metabolism

Pyrimidine degradation, uracil => beta-alanine, thymine => 3-aminoisobutanoate (module M00046, complete in this genome):
(1) Uracil <=> 5,6-Dihydrouracil. 5,6-Dihydrouracil + NADP+ <=> Uracil + NADPH + H+ (R00978, EC 1.3.1.2). Catalysed by dihydropyrimidine dehydrogenase (NADP+): DPYD (139315049).
(2) 5,6-Dihydrouracil <=> 3-Ureidopropionate. 5,6-Dihydrouracil + H2O <=> 3-Ureidopropionate (R02269, EC 3.5.2.2). Catalysed by dihydropyrimidinase: DPYS (139315664).
(3) 3-Ureidopropionate => beta-Alanine. 3-Ureidopropionate + H2O <=> beta-Alanine + CO2 + Ammonia (R00905, EC 3.5.1.6). Catalysed by beta-ureidopropionase: UPB1 (139321798).
(4) New starting compound: Thymine <=> (R)-5,6-Dihydrothymine. (R)-5,6-Dihydrothymine + NADP+ <=> Thymine + NADPH + H+ (R01415, EC 1.3.1.2). Catalysed by dihydropyrimidine dehydrogenase (NADP+): DPYD.
(5) (R)-5,6-Dihydrothymine <=> (R)-3-Ureidoisobutyrate. (R)-5,6-Dihydrothymine + H2O <=> (R)-3-Ureidoisobutyrate (R03055, EC 3.5.2.2). Catalysed by dihydropyrimidinase: DPYS.
(6) (R)-3-Ureidoisobutyrate => (R)-3-Amino-2-methylpropanoate. (R)-3-Ureidoisobutyrate + H2O <=> (R)-3-Amino-2-methylpropanoate + CO2 + Ammonia (R04666, EC 3.5.1.6). Catalysed by beta-ureidopropionase: UPB1.

Pyrimidine deoxyribonucleotide biosynthesis, UDP => dTTP (module M00938, complete in this genome):
(1) UDP => dUDP. dUDP + Thioredoxin disulfide + H2O <=> Thioredoxin + UDP (R02018, EC 1.17.4.1). Catalysed by ribonucleoside-diphosphate reductase subunit M1: RRM1 (139317178); ribonucleoside-diphosphate reductase subunit M2: RRM2B (139314657), RRM2 (139325504).
(2) dUDP <=> dUTP. ATP + dUDP <=> ADP + dUTP (R02331, EC 2.7.4.6). Catalysed by nucleoside-diphosphate kinase: NME1 (139312655), NME7 (139316190), NME6 (139319945), NME3 (139325097), NME4 (139325308); adenylate/nucleoside-diphosphate kinase: AK9 (139323885).
(3) dUTP => dUMP. dUTP + H2O <=> dUMP + Diphosphate (R02100, EC 3.6.1.23). Catalysed by dUTP diphosphatase: DUT (139324117).
(4) dUMP => dTMP. dUMP + 5,10-Methylenetetrahydrofolate <=> Dihydrofolate + dTMP (R02101, EC 2.1.1.45). Catalysed by thymidylate synthase: TYMS (139315870).
(5) dTMP => dTDP. ATP + dTMP <=> ADP + dTDP (R02094, EC 2.7.4.9). Catalysed by dTMP kinase: DTYMK (139318150).
(6) dTDP <=> dTTP. ATP + dTDP <=> ADP + dTTP (R02093, EC 2.7.4.6). Catalysed by nucleoside-diphosphate kinase: NME1, NME7, NME6, NME3, NME4; adenylate/nucleoside-diphosphate kinase: AK9.

Pyrimidine ribonucleotide biosynthesis, UMP => UDP/UTP,CDP/CTP (module M00052, complete in this genome):
(1) UMP <=> UDP. ATP + UMP <=> ADP + UDP (R00158, EC 2.7.4.14). Catalysed by UMP-CMP kinase: CMPK1 (139314051).
(2) UDP <=> UTP. ATP + UDP <=> ADP + UTP (R00156, EC 2.7.4.6). Catalysed by nucleoside-diphosphate kinase: NME1, NME7, NME6, NME3, NME4; adenylate/nucleoside-diphosphate kinase: AK9.
(3) UTP => CTP. ATP + UTP + Ammonia <=> ADP + Orthophosphate + CTP (R00571, EC 6.3.4.2). Catalysed by CTP synthase: CTPS2 (139316869), CTPS1 (139321461). Alternatively: ATP + UTP + L-Glutamine + H2O <=> ADP + Orthophosphate + CTP + L-Glutamate (R00573, EC 6.3.4.2). Catalysed by CTP synthase: CTPS2, CTPS1.
(4) CTP <=> CDP. ATP + CDP <=> ADP + CTP (R00570, EC 2.7.4.6). Catalysed by nucleoside-diphosphate kinase: NME1, NME7, NME6, NME3, NME4; adenylate/nucleoside-diphosphate kinase: AK9.

Deoxyribonucleotide biosynthesis, ADP/GDP/CDP/UDP => dATP/dGTP/dCTP/dUTP (module M00053, complete in this genome):
(1) ADP => dADP. dADP + Thioredoxin disulfide + H2O <=> Thioredoxin + ADP (R02017, EC 1.17.4.1). Catalysed by ribonucleoside-diphosphate reductase subunit M1: RRM1; ribonucleoside-diphosphate reductase subunit M2: RRM2B, RRM2.
(2) dADP => dATP. ATP + dADP <=> ADP + dATP (R01137, EC 2.7.4.6). Catalysed by nucleoside-diphosphate kinase: NME1, NME7, NME6, NME3, NME4; adenylate/nucleoside-diphosphate kinase: AK9.
(3) New starting compound: GDP => dGDP. dGDP + Thioredoxin disulfide + H2O <=> GDP + Thioredoxin (R02019, EC 1.17.4.1). Catalysed by ribonucleoside-diphosphate reductase subunit M1: RRM1; ribonucleoside-diphosphate reductase subunit M2: RRM2B, RRM2.
(4) dGDP => dGTP. ATP + dGDP <=> ADP + dGTP (R01857, EC 2.7.4.6). Catalysed by nucleoside-diphosphate kinase: NME1, NME7, NME6, NME3, NME4; adenylate/nucleoside-diphosphate kinase: AK9.
(5) New starting compound: CDP => dCDP. dCDP + Thioredoxin disulfide + H2O <=> Thioredoxin + CDP (R02024, EC 1.17.4.1). Catalysed by ribonucleoside-diphosphate reductase subunit M1: RRM1; ribonucleoside-diphosphate reductase subunit M2: RRM2B, RRM2.
(6) dCDP <=> dCTP. ATP + dCDP <=> ADP + dCTP (R02326, EC 2.7.4.6). Catalysed by nucleoside-diphosphate kinase: NME1, NME7, NME6, NME3, NME4; adenylate/nucleoside-diphosphate kinase: AK9.
(7) New starting compound: UDP => dUDP. Reaction R02018 (RRM1, RRM2B, RRM2), as in step 1 of module M00938.
(8) dUDP <=> dUTP. Reaction R02331 (NME1, NME7, NME6, NME3, NME4, AK9), as in step 2 of module M00938.

De novo pyrimidine biosynthesis, glutamine (+ PRPP) => UMP (module M00051, partly present):
(1) L-Glutamine => Carbamoyl phosphate. 2 ATP + L-Glutamine + HCO3- + H2O <=> 2 ADP + Orthophosphate + L-Glutamate + Carbamoyl phosphate (R00575, EC 6.3.5.5). Catalysed by carbamoyl-phosphate synthase / aspartate carbamoyltransferase / dihydroorotase: CAD (139308567).
(2) Carbamoyl phosphate => N-Carbamoyl-L-aspartate. Carbamoyl phosphate + L-Aspartate <=> Orthophosphate + N-Carbamoyl-L-aspartate (R01397, EC 2.1.3.2). Catalysed by carbamoyl-phosphate synthase / aspartate carbamoyltransferase / dihydroorotase: CAD.
(3) N-Carbamoyl-L-aspartate <=> (S)-Dihydroorotate. (S)-Dihydroorotate + H2O <=> N-Carbamoyl-L-aspartate (R01993, EC 3.5.2.3). Catalysed by carbamoyl-phosphate synthase / aspartate carbamoyltransferase / dihydroorotase: CAD.
(4) (S)-Dihydroorotate <=> Orotate. (S)-Dihydroorotate + Quinone <=> Orotate + Hydroquinone (R01868, EC 1.3.5.2). Catalysed by dihydroorotate dehydrogenase: DHODH (139323569).
(5) Orotate + 5-Phospho-alpha-D-ribose 1-diphosphate <=> Orotidine 5'-phosphate. Orotidine 5'-phosphate + Diphosphate <=> Orotate + 5-Phospho-alpha-D-ribose 1-diphosphate (R01870, EC 2.4.2.10). Catalysed by uridine monophosphate synthetase: UMPS (139321352).
(6) Orotidine 5'-phosphate => UMP. Orotidine 5'-phosphate <=> UMP + CO2 (R00965, EC 4.1.1.23). Catalysed by uridine monophosphate synthetase: UMPS.

Further reactions:
  UMP => Uridine. UMP + H2O <=> Uridine + Orthophosphate (R00963, EC 3.1.3.5). Catalysed by 5'-nucleotidase: NT5C1B (139308972), 139310833, NT5C (139312637), NT5C2 (139318323), NT5C1A (139321228), NT5M (139325135); 5'-nucleotidase: NT5E (139324475).
  Uridine => UMP. ATP + Uridine <=> ADP + UMP (R00964, EC 2.7.1.48). Catalysed by uridine kinase: 139308564, UCKL1 (139315479).
  Uracil <=> Pseudouridine 5'-phosphate. Uracil + D-Ribose 5-phosphate <=> Pseudouridine 5'-phosphate + H2O (R01055, EC 4.2.1.70). Catalysed by pseudouridylate synthase / pseudouridine kinase: 139319518.
  Uridine => UMP. UTP + Uridine <=> UDP + UMP (R00967). Catalysed by uridine kinase: 139308564, UCKL1.
  Uridine => UMP. GTP + Uridine <=> GDP + UMP (R00968, EC 2.7.1.48). Catalysed by uridine kinase: 139308564, UCKL1.
  Uridine => UMP. ITP + Uridine <=> IDP + UMP (R00970). Catalysed by uridine kinase: 139308564, UCKL1.
  Uridine <=> Uracil. Uridine + Orthophosphate <=> Uracil + alpha-D-Ribose 1-phosphate (R01876, EC 2.4.2.3). Catalysed by uridine phosphorylase: UPP2 (139327225).
  Uridine => UMP. dGTP + Uridine <=> dGDP + UMP (R01880). Catalysed by uridine kinase: 139308564, UCKL1.
  Uridine => UMP. dTTP + Uridine <=> dTDP + UMP (R02097). Catalysed by uridine kinase: 139308564, UCKL1.
  Uridine => UMP. dCTP + Uridine <=> dCDP + UMP (R02327). Catalysed by uridine kinase: 139308564, UCKL1.
  Uridine => UMP. dUTP + Uridine <=> dUDP + UMP (R02332). Catalysed by uridine kinase: 139308564, UCKL1.
  UDP => UMP. UDP + H2O <=> UMP + Orthophosphate (R00155, EC 3.6.1.5, 3.6.1.6). Catalysed by apyrase: ENTPD1 (139317996); ectonucleoside triphosphate diphosphohydrolase 5/6: ENTPD5 (139314804), ENTPD6 (139319799); soluble calcium-activated nucleotidase 1: CANT1 (139310520); ectonucleoside triphosphate diphosphohydrolase 4: ENTPD4 (139323179).
  dUMP => dUDP. ATP + dUMP <=> ADP + dUDP (R02098, EC 2.7.4.9). Catalysed by dTMP kinase: DTYMK.
  dUMP => Deoxyuridine. dUMP + H2O <=> Deoxyuridine + Orthophosphate (R02102, EC 3.1.3.5, 3.1.3.89). Catalysed by 5'-nucleotidase: NT5C1B, 139310833, NT5C, NT5C2, NT5C1A, NT5M; 5'-deoxynucleotidase: HDDC2 (139308842); 5'-nucleotidase: NT5E.
  Deoxyuridine => dUMP. ATP + Deoxyuridine <=> ADP + dUMP (R02099, EC 2.7.1.21). Catalysed by thymidine kinase: TK1 (139312676), TK2 (139323550).
  Deoxyuridine <=> Uracil. Deoxyuridine + Orthophosphate <=> Uracil + 2-Deoxy-D-ribose 1-phosphate (R02484, EC 2.4.2.3, 2.4.2.4). Catalysed by uridine phosphorylase: UPP2; thymidine phosphorylase: TYMP (139319793).
  dTMP => Thymidine. dTMP + H2O <=> Thymidine + Orthophosphate (R01569, EC 3.1.3.5, 3.1.3.89). Catalysed by 5'-nucleotidase: NT5C1B, 139310833, NT5C, NT5C2, NT5C1A, NT5M; 5'-deoxynucleotidase: HDDC2; 5'-nucleotidase: NT5E.
  Thymidine => dTMP. ATP + Thymidine <=> ADP + dTMP (R01567, EC 2.7.1.21). Catalysed by thymidine kinase: TK1, TK2.
  Thymidine <=> Thymine + 2-Deoxy-D-ribose 1-phosphate. Thymidine + Orthophosphate <=> Thymine + 2-Deoxy-D-ribose 1-phosphate (R01570, EC 2.4.2.4). Catalysed by thymidine phosphorylase: TYMP.
  dTDP => dTMP. dTDP + H2O <=> dTMP + Orthophosphate (R02092, EC 3.6.1.5). Catalysed by apyrase: ENTPD1.
  dTTP => dTDP. dTTP + H2O <=> dTDP + Orthophosphate (R02095, EC 3.6.1.5). Catalysed by apyrase: ENTPD1.
  dTTP => dTMP. dTTP + H2O <=> dTMP + Diphosphate (R11323, EC 3.6.1.-). Catalysed by putative bifunctional nucleoside triphosphate pyrophosphatase / methyltransferase: ASMTL (139316598).
  UTP => UDP. UTP + H2O <=> UDP + Orthophosphate (R00159, EC 3.6.1.5). Catalysed by apyrase: ENTPD1.
  UTP => UMP. UTP + H2O <=> UMP + Diphosphate (R00662, EC 3.6.1.-). Catalysed by putative bifunctional nucleoside triphosphate pyrophosphatase / methyltransferase: ASMTL.
  CTP => CMP. CTP + H2O <=> CMP + Diphosphate (R00515, EC 3.6.1.-). Catalysed by putative bifunctional nucleoside triphosphate pyrophosphatase / methyltransferase: ASMTL.
  Cytidine => CMP. ATP + Cytidine <=> ADP + CMP (R00513, EC 2.7.1.48). Catalysed by uridine kinase: 139308564, UCKL1.
  CMP => Cytidine. CMP + H2O <=> Cytidine + Orthophosphate (R00511, EC 3.1.3.5). Catalysed by 5'-nucleotidase: NT5C1B, 139310833, NT5C, NT5C2, NT5C1A, NT5M; 5'-nucleotidase: NT5E.
  Cytidine => CMP. UTP + Cytidine <=> UDP + CMP (R00516). Catalysed by uridine kinase: 139308564, UCKL1.
  CMP <=> CDP. ATP + CMP <=> ADP + CDP (R00512, EC 2.7.4.14). Catalysed by UMP-CMP kinase: CMPK1.
  CDP => CMP. CDP + H2O <=> CMP + Orthophosphate (R00514, EC 3.6.1.5). Catalysed by apyrase: ENTPD1.
  dCMP => dUMP. dCMP + H2O <=> dUMP + Ammonia (R01663, EC 3.5.4.12). Catalysed by dCMP deaminase: DCTD (139320042).
  dCMP => Deoxycytidine. dCMP + H2O <=> Deoxycytidine + Orthophosphate (R01664, EC 3.1.3.5, 3.1.3.89). Catalysed by 5'-nucleotidase: NT5C1B, 139310833, NT5C, NT5C2, NT5C1A, NT5M; 5'-deoxynucleotidase: HDDC2; 5'-nucleotidase: NT5E.
  Deoxycytidine => dCMP. ATP + Deoxycytidine <=> ADP + dCMP (R01666, EC 2.7.1.74). Catalysed by deoxycitidine/deoxyadenosine/deoxyguanosine kinase: DCK (139320736).
  dCMP <=> dCDP. ATP + dCMP <=> ADP + dCDP (R01665, EC 2.7.4.14). Catalysed by UMP-CMP kinase: CMPK1.
  2'-Deoxy-5-hydroxymethylcytidine-5'-diphosphate => 2'-Deoxy-5-hydroxymethylcytidine-5'-triphosphate. 2'-Deoxy-5-hydroxymethylcytidine-5'-diphosphate + ATP <=> 2'-Deoxy-5-hydroxymethylcytidine-5'-triphosphate + ADP (R00139, EC 2.7.4.6). Catalysed by nucleoside-diphosphate kinase: NME1, NME7, NME6, NME3, NME4.
  Deoxycytidine => Deoxyuridine. Deoxycytidine + H2O <=> Deoxyuridine + Ammonia (R02485, EC 3.5.4.5). Catalysed by cytidine deaminase: CDA (139325963).
  Cytidine => CMP. GTP + Cytidine <=> GDP + CMP (R00517, EC 2.7.1.48). Catalysed by uridine kinase: 139308564, UCKL1.
  Cytidine => CMP. dATP + Cytidine <=> dADP + CMP (R01548). Catalysed by uridine kinase: 139308564, UCKL1.
  Cytidine => Uridine. Cytidine + H2O <=> Uridine + Ammonia (R01878, EC 3.5.4.5). Catalysed by cytidine deaminase: CDA.
  Cytidine => CMP. dGTP + Cytidine <=> dGDP + CMP (R02091). Catalysed by uridine kinase: 139308564, UCKL1.
  Cytidine => CMP. dCTP + Cytidine <=> dCDP + CMP (R02371). Catalysed by uridine kinase: 139308564, UCKL1.
  Cytidine => CMP. dUTP + Cytidine <=> dUDP + CMP (R02372). Catalysed by uridine kinase: 139308564, UCKL1.
  CTP => CDP. CTP + H2O <=> CDP + Orthophosphate (R00569, EC 3.6.1.5). Catalysed by apyrase: ENTPD1.
  P1,P4-Bis(5'-uridyl) tetraphosphate => UTP. P1,P4-Bis(5'-uridyl) tetraphosphate + H2O <=> UTP + UMP (R00969, EC 3.6.1.17). Catalysed by bis(5'-nucleosidyl)-tetraphosphatase: NUDT2 (139313386).
  Pseudouridine => Pseudouridine 5'-phosphate. ATP + Pseudouridine <=> ADP + Pseudouridine 5'-phosphate (R03315, EC 2.7.1.83). Catalysed by pseudouridylate synthase / pseudouridine kinase: 139319518.

Modules complete in this genome:
  Pyrimidine degradation, uracil => beta-alanine, thymine => 3-aminoisobutanoate (M00046)
  Pyrimidine ribonucleotide biosynthesis, UMP => UDP/UTP,CDP/CTP (M00052)
  Deoxyribonucleotide biosynthesis, ADP/GDP/CDP/UDP => dATP/dGTP/dCTP/dUTP (M00053)
  Pyrimidine deoxyribonucleotide biosynthesis, UDP => dTTP (M00938)
